One subsystem of AGORA2 Streptococcus lutetiensis ERR2230054, a genome-scale metabolic model of Streptococcus lutetiensis ERR2230054, version 2.01: 15 reactions and 15 genes.

1. Amylomaltase (maltotriose), EC 2.4.1.25
   Maltose + maltotriose => D-glucose + Maltotetraose  (cytosol)
   Genes: ERR2230054.contigs.RAST.CDS.582 or ERR2230054.contigs.RAST.CDS.2290

2. beta-glucosidase (methyl-alpha-D-glucoside), EC 3.2.1.21
   H2O + alpha-Methyl-D-glucoside <=> D-glucose + methanol  (cytosol)
   Genes: ERR2230054.contigs.RAST.CDS.1246 or ERR2230054.contigs.RAST.CDS.114 or ERR2230054.contigs.RAST.CDS.2060 or ERR2230054.contigs.RAST.CDS.589 or ERR2230054.contigs.RAST.CDS.2602 or ERR2230054.contigs.RAST.CDS.1034

3. beta-glucosidase, EC 3.2.1.21
   H2O + beta-Methylglucoside <=> D-glucose + methanol  (cytosol)
   Genes: ERR2230054.contigs.RAST.CDS.1034 or ERR2230054.contigs.RAST.CDS.1246 or ERR2230054.contigs.RAST.CDS.114 or ERR2230054.contigs.RAST.CDS.589 or ERR2230054.contigs.RAST.CDS.2060 or ERR2230054.contigs.RAST.CDS.2602

4. Amylomaltase (maltotetraose), EC 2.4.1.25
   Maltose + Maltotetraose => D-glucose + maltopentaose  (cytosol)
   Genes: ERR2230054.contigs.RAST.CDS.2290 or ERR2230054.contigs.RAST.CDS.582

5. Amylomaltase (maltopentaose), EC 2.4.1.25
   Maltose + maltopentaose => D-glucose + Maltohexaose  (cytosol)
   Genes: ERR2230054.contigs.RAST.CDS.2290 or ERR2230054.contigs.RAST.CDS.582

6. Amylomaltase (maltohexaose), EC 2.4.1.25
   Maltose + Maltohexaose => D-glucose + maltoheptaose  (cytosol)
   Genes: ERR2230054.contigs.RAST.CDS.2290 or ERR2230054.contigs.RAST.CDS.582

7. Maltodextrin phosphorylase (maltoheptaose), EC 2.4.1.1
   maltoheptaose + phosphate <=> D-Glucose 1-phosphate + Maltohexaose  (cytosol)
   Genes: ERR2230054.contigs.RAST.CDS.2291

8. Maltodextrin phosphorylase (maltopentaose), EC 2.4.1.1
   maltopentaose + phosphate <=> D-Glucose 1-phosphate + Maltotetraose  (cytosol)
   Genes: ERR2230054.contigs.RAST.CDS.2291

9. Maltodextrin phosphorylase (maltohexaose), EC 2.4.1.1
   Maltohexaose + phosphate <=> D-Glucose 1-phosphate + maltopentaose  (cytosol)
   Genes: ERR2230054.contigs.RAST.CDS.2291

10. 1,4-beta-D-Glucan glucohydrolase, EC 3.2.1.21
   cellobiose + H2O => 2 D-glucose  (cytosol)
   Genes: ERR2230054.contigs.RAST.CDS.114 or ERR2230054.contigs.RAST.CDS.1246 or ERR2230054.contigs.RAST.CDS.2602 or ERR2230054.contigs.RAST.CDS.589 or ERR2230054.contigs.RAST.CDS.2060 or ERR2230054.contigs.RAST.CDS.1034

11. beta-fructofuranosidase, EC 3.2.1.26
   H2O + Sucrose 6-phosphate => D-Fructose + D-Glucose 6-phosphate  (cytosol)
   Genes: ERR2230054.contigs.RAST.CDS.2598 or ERR2230054.contigs.RAST.CDS.1794 or ERR2230054.contigs.RAST.CDS.199

12. glycogen phosphorylase
   Glycogen + phosphate => D-Glucose 1-phosphate  (cytosol)
   Genes: ERR2230054.contigs.RAST.CDS.2291

13. maltose-6-phosphate hydrolase, EC 3.2.1.122
   H2O + Maltose 6-phosphate => D-Glucose 6-phosphate + D-glucose  (cytosol)

14. maltose O-acetyltransferase, EC 2.3.1.79
   Acetyl-CoA + Maltose <=> Acetyl-maltose + CoA  (cytosol)
   Genes: ERR2230054.contigs.RAST.CDS.2520 or ERR2230054.contigs.RAST.CDS.494

15. trehalose-6-phosphate hydrolase, EC 3.2.1.93
   H2O + alpha,alpha-Trehalose 6-phosphate => D-Glucose 6-phosphate + D-glucose  (cytosol)
   Genes: ERR2230054.contigs.RAST.CDS.1638

Genes: ERR2230054.contigs.RAST.CDS.582, ERR2230054.contigs.RAST.CDS.2290, ERR2230054.contigs.RAST.CDS.114, ERR2230054.contigs.RAST.CDS.1246, ERR2230054.contigs.RAST.CDS.2602, ERR2230054.contigs.RAST.CDS.589, ERR2230054.contigs.RAST.CDS.2060, ERR2230054.contigs.RAST.CDS.1034, ERR2230054.contigs.RAST.CDS.2598, ERR2230054.contigs.RAST.CDS.1794, ERR2230054.contigs.RAST.CDS.199, ERR2230054.contigs.RAST.CDS.2291, ERR2230054.contigs.RAST.CDS.2520, ERR2230054.contigs.RAST.CDS.494, ERR2230054.contigs.RAST.CDS.1638

Subsystem: Starch and sucrose metabolism